One subsystem of Hypericibacter-adhaerens (paromita98/RECONSTRUCTION-OF-GENOME-SCALE-METABOLIC-MODEL), a genome-scale metabolic model of Hypericibacter adhaerens: 6 reactions and 1 gene.

- Glucose-1-phosphate + CTP <-> PPi + CDP-glucose in the cytosol. CTP:alpha-D-glucose-1-phosphate cytidylyltransferase (EC 2.7.7.33), encoded by NZ_CP042582_1_3893489_3894259.
- Glucose-1-phosphate <-> D-glucose-6-phosphate in the cytosol. alpha-D-Glucose 1-phosphate 1,6-phosphomutase (EC 5.4.2.2, 2.7.5.1), no gene assigned.
- Ribose 1-phosphate <-> ribose-5-phosphate in the cytosol. D-Ribose 1,5-phosphomutase (EC 5.4.2.2, 2.7.5.1), no gene assigned.
- alpha-D-Hexose 1-phosphate <-> alpha-D-Hexose 6-phosphate in the cytosol. alpha-D-Hexose 1-phosphate 1,6-phosphomutase (EC 5.4.2.2, 2.7.5.1), no gene assigned.
- Glucose-1-phosphate <-> beta-D-Glucose 6-phosphate in the cytosol. alpha-D-glucose 1,6-phosphomutase (EC 5.4.2.2, 2.7.5.1), no gene assigned.
- Ribose 1-phosphate <-> alpha-D-Ribose 5-phosphate in the cytosol. D-Ribose 1,5-phosphomutase (EC 5.4.2.2, 2.7.5.1), no gene assigned.

Subsystem: streptomycin biosynthesis